cadmium transport I

Organism: Zea mays B73
Source: MaizeGDB_E2P2_B73 E2P2 pathway table (computationally predicted pathway/genome database)

Identifier: PWY-6213
Pathway class: Transport
Evidence in the reference record: experimental
References: PMID 15013746

Summary (from the reference record of this pathway):
Note: The existence of this pathway has been computationally predicted in more than one plant species. The set of predicted target species can be identified by clicking on the computer icon in the upper right corner of the pathway page and reading the CURATOR11 references. Preliminary reviews by PMN curators, based on various criteria, indicate that the pathway might be relevant in the predicted target species. Nevertheless, experimental evidence to support the existence of this pathway in these species was not found through a literature scan. Summary from MetaCyc: Heavy metal transporters are involved acquisition and compartmentation, metal absorption and detoxication. In food crops and economically important plants the excess accumulation of heavy metals is a severe problem and affects yields. On the other hand plants are used to remove excess metal contamination from soils in a process called bioremediation [PMID 15013746]. This pathway describes the transporter involved in the transport of Cd2+.

Reactions in order:
1. Cd2+ [in] + ATP [in] + H2O [in] => Cd2+ [out] + ADP [in] + phosphate [in] + H+ [in] (EC 7.2.2.21; 3.6.3.3-RXN)
   enzyme: Cd(2+)-exporting ATPase, encoded by Zm00001eb095010, Zm00001eb095020, Zm00001eb226870, Zm00001eb303780

Genes (4): Zm00001eb095010, Zm00001eb095020, Zm00001eb226870, Zm00001eb303780
